Dimethylallyl diphosphate biosynthesis in Arcobacter nitrofigilis DSM 7299

Class: Isoprenoid biosynthesis. Proteins placed by automatic annotation (unreviewed entries).

Sub-pathway: dimethylallyl diphosphate from (2E)-4-hydroxy-3-methylbutenyl diphosphate
Step 1 of 1: 4-hydroxy-3-methylbut-2-enyl diphosphate reductase (EC 1.17.7.4). Genes: ispH (Arnit_0489, D5UZB7)
  dimethylallyl diphosphate + 2 oxidized [2Fe-2S]-[ferredoxin] + H2O = (2E)-4-hydroxy-3-methylbut-2-enyl diphosphate + 2 reduced [2Fe-2S]-[ferredoxin] + 2 H(+) [RHEA:24825]
  isopentenyl diphosphate + 2 oxidized [2Fe-2S]-[ferredoxin] + H2O = (2E)-4-hydroxy-3-methylbut-2-enyl diphosphate + 2 reduced [2Fe-2S]-[ferredoxin] + 2 H(+) [RHEA:24488]
